COMT
Organism: Homo sapiens
Evidence: text mining, prediction, high-throughput screens or automatic expansion of pathway diagrams; not curated as such by hand
Identifier: P21964
Protein name: Catechol O-methyltransferase

Text-mined or predicted regulation:
ESR1 (Estrogen receptor) induces transcription of COMT [ExTRI; PMID 10385681]
KAT7 (Histone acetyltransferase KAT7) induces transcription of COMT [ExTRI; PMID 24096006]
PGR (Progesterone receptor) induces transcription of COMT [GEREDB; PMID 17689241]
Transcription factors without a cited paper, each regulates transcription of COMT: BCL3, BRF2, CTCFL, FOSL1, GATA2, HDAC2, MYC, RAD21, SETDB1, SIN3A, SIRT6, SMARCB1, SMC3, TAF1, TRIM28, XRCC4, YY1 [ENCODE-proximal]; CEBPD, E2F4, ETV4, IRF2, KLF13, MYNN, SOX9, SREBF1, THAP1, ZHX2, ZKSCAN1, ZNF384 [ReMap, DoRothEA confidence D]; CTCF, SPI1, ZNF263 [ENCODE-proximal, PAZAR, DoRothEA confidence D]; EGR1, MITF, PRDM14, STAT1, TFAP2C [PAZAR, DoRothEA confidence D]; ETS1 [ENCODE-proximal, JASPAR, PAZAR, DoRothEA confidence C]; HNF4A [HOCOMOCO, PAZAR, DoRothEA confidence C]; ZBTB7A [ENCODE-proximal, HOCOMOCO, ReMap, DoRothEA confidence C]